Glycine biosynthesis in Oceanibaculum pacificum

Class: Amino-acid biosynthesis. Proteins placed by automatic annotation (unreviewed entries).

Sub-pathway: glycine from L-serine
Step 1 of 1: glycine hydroxymethyltransferase (EC 2.1.2.1). Genes: glyA (AUP43_01305, A0A154W8I6)
  (6R)-5,10-methylene-5,6,7,8-tetrahydrofolate + glycine + H2O = (6S)-5,6,7,8-tetrahydrofolate + L-serine [RHEA:15481]
